Menaquinone biosynthesis in Pseudomonas protegens CHA0

Class: Quinol/quinone metabolism. Proteins placed by automatic annotation (unreviewed entries).

Sub-pathway: menaquinol from 1,4-dihydroxy-2-naphthoate
Step 2 of 2: demethylmenaquinone methyltransferase (EC 2.1.1.163); 2-methoxy-6-polyprenyl-1,4-benzoquinol methylase (EC 2.1.1.201). Genes: ubiE (PFLCHA0_c04340, A0A2C9EF04)
  a 2-demethylmenaquinol + S-adenosyl-L-methionine = a menaquinol + S-adenosyl-L-homocysteine + H(+) [RHEA:42640]
  a 2-methoxy-6-(all-trans-polyprenyl)benzene-1,4-diol + S-adenosyl-L-methionine = a 5-methoxy-2-methyl-3-(all-trans-polyprenyl)benzene-1,4-diol + S-adenosyl-L-homocysteine + H(+) [RHEA:28286]
